Amino acid metabolism > amino acid degradation > branched-chain amino acids > branched-chain alpha-keto acid dehydrogenase complex > E1 2-oxoisovalerate dehydrogenase subcomplex > subunit beta
Solanum tuberosum, MapMan bin assignment (Mercator4 v7, UniTato)

Identifier: 4.6.7.2.1.2
Parent bin: Amino acid metabolism > amino acid degradation > branched-chain amino acids > branched-chain alpha-keto acid dehydrogenase complex > E1 2-oxoisovalerate dehydrogenase subcomplex

Genes assigned to this bin (1):
- Soltu.DM.01G015240
